Organism: Porphyra umbilicalis. Proteins placed by automatic annotation (unreviewed entries).

Sub-pathway: (S)-lactate from pyruvate
Step 1 of 1: L-lactate dehydrogenase (EC 1.1.1.27). Genes: BU14_1620s0001 (A0A1X6NL42), BU14_1467s0001 (A0A1X6NLG0)
  (S)-lactate + NAD(+) = pyruvate + NADH + H(+) [RHEA:23444]

Pathway: pyruvate fermentation to lactate (fermentation) in Porphyra umbilicalis.
